# Porphyrin metabolism - Odoribacter splanchnicus
KEGG pathway osp00860
Organism: Odoribacter splanchnicus (Prokaryotes > Bacteria > Bacteroidota > Odoribacter)
Projected from a reference pathway through KEGG orthologs, so not all of it need apply to this organism.
Class: Metabolism > Metabolism of cofactors and vitamins

[Cobalamin biosynthesis, cobyrinate a,c-diamide => cobalamin (module M00122, complete in this genome)]
1. Cob(II)yrinate a,c diamide => Adenosyl cobyrinate a,c diamide. 2 ATP + 2 Cob(II)yrinate a,c diamide + [Reduced NADPH---hemoprotein reductase] <=> 2 Triphosphate + 2 Adenosyl cobyrinate a,c diamide + [Oxidized NADPH---hemoprotein reductase] (R12184, EC 2.5.1.17). Catalysed by cob(I)alamin adenosyltransferase: Odosp_1955, Odosp_2452; cob(I)alamin adenosyltransferase: Odosp_2049.
2. Adenosyl cobyrinate a,c diamide => Adenosyl cobyrinate hexaamide. Adenosyl cobyrinate a,c diamide + 4 L-Glutamine + 4 ATP + 4 H2O <=> Adenosyl cobyrinate hexaamide + 4 L-Glutamate + 4 Orthophosphate + 4 ADP (R05225, EC 6.3.5.10). Catalysed by adenosylcobyric acid synthase: Odosp_2451.
3. Adenosyl cobyrinate hexaamide => Adenosyl cobinamide. ATP + Adenosyl cobyrinate hexaamide + (R)-1-Aminopropan-2-ol <=> ADP + Orthophosphate + Adenosyl cobinamide (R07302, EC 6.3.1.10). Catalysed by adenosylcobinamide-phosphate synthase: Odosp_2449.
4. Adenosyl cobinamide => Adenosyl cobinamide phosphate. Adenosyl cobinamide + ATP <=> Adenosyl cobinamide phosphate + ADP (R05221, EC 2.7.1.156). Catalysed by adenosylcobinamide kinase / adenosylcobinamide-phosphate guanylyltransferase: Odosp_2467. Alternatively: Adenosyl cobinamide + GTP <=> Adenosyl cobinamide phosphate + GDP (R06558, EC 2.7.1.156). Catalysed by adenosylcobinamide kinase / adenosylcobinamide-phosphate guanylyltransferase: Odosp_2467.
Alternative to steps 3-4: Adenosyl cobyrinate hexaamide => Adenosyl cobinamide phosphate. Adenosyl cobyrinate hexaamide + D-1-Aminopropan-2-ol O-phosphate + ATP <=> Adenosyl cobinamide phosphate + ADP + Orthophosphate (R06529, EC 6.3.1.10). Catalysed by adenosylcobinamide-phosphate synthase: Odosp_2449.
5. Adenosyl cobinamide phosphate => Adenosine-GDP-cobinamide. Adenosyl cobinamide phosphate + GTP <=> Adenosine-GDP-cobinamide + Diphosphate (R05222, EC 2.7.7.62). Catalysed by adenosylcobinamide kinase / adenosylcobinamide-phosphate guanylyltransferase: Odosp_2467.
6. New starting compound: Dimethylbenzimidazole => N1-(5-Phospho-alpha-D-ribosyl)-5,6-dimethylbenzimidazole. Nicotinate D-ribonucleotide + Dimethylbenzimidazole <=> Nicotinate + N1-(5-Phospho-alpha-D-ribosyl)-5,6-dimethylbenzimidazole + H+ (R04148, EC 2.4.2.21). Catalysed by nicotinate-nucleotide--dimethylbenzimidazole phosphoribosyltransferase: Odosp_2468.
7. N1-(5-Phospho-alpha-D-ribosyl)-5,6-dimethylbenzimidazole => alpha-Ribazole. N1-(5-Phospho-alpha-D-ribosyl)-5,6-dimethylbenzimidazole + H2O <=> alpha-Ribazole + Orthophosphate (R04594, EC 3.1.3.73). Catalysed by alpha-ribazole phosphatase: Odosp_2470.
8. Adenosine-GDP-cobinamide + alpha-Ribazole => Cobamide coenzyme. Cobamide coenzyme + GMP <=> Adenosine-GDP-cobinamide + alpha-Ribazole (R05223, EC 2.7.8.26). Catalysed by adenosylcobinamide-GDP ribazoletransferase: Odosp_2469.

[Further reactions]
Sirohydrochlorin => Cobalt-sirohydrochlorin. Sirohydrochlorin + Cobalt ion <=> Cobalt-sirohydrochlorin + 2 H+ (R05807, EC 4.99.1.3). Catalysed by sirohydrochlorin cobaltochelatase: Odosp_2428.
Cobalt-sirohydrochlorin => Cobalt-factor III. Cobalt-sirohydrochlorin + S-Adenosyl-L-methionine <=> Cobalt-factor III + S-Adenosyl-L-homocysteine (R05808, EC 2.1.1.151). Catalysed by precorrin-2/cobalt-factor-2 C20-methyltransferase: Odosp_2404.
Cobalt-precorrin 5B => Cobalt-precorrin 6. Cobalt-precorrin 5B + S-Adenosyl-L-methionine <=> Cobalt-precorrin 6 + S-Adenosyl-L-homocysteine (R07773, EC 2.1.1.195). Catalysed by cobalt-precorrin-5B (C1)-methyltransferase: Odosp_2418.
Cobalt-dihydro-precorrin 6 => Cobalt-precorrin 7. Cobalt-dihydro-precorrin 6 + S-Adenosyl-L-methionine <=> Cobalt-precorrin 7 + S-Adenosyl-L-homocysteine + CO2 (R07774, EC 2.1.1.196). Catalysed by precorrin-6B C5,15-methyltransferase / cobalt-precorrin-6B C5,C15-methyltransferase: Odosp_2423.
Cobalt-precorrin 7 => Cobalt-precorrin 8. Cobalt-precorrin 7 + S-Adenosyl-L-methionine <=> Cobalt-precorrin 8 + S-Adenosyl-L-homocysteine (R07775, EC 2.1.1.289). Catalysed by precorrin-6B C5,15-methyltransferase / cobalt-precorrin-6B C5,C15-methyltransferase: Odosp_2423.
Cobyrinate => Cob(II)yrinate a,c diamide. Cobyrinate + 2 L-Glutamine + 2 ATP + 2 H2O <=> Cob(II)yrinate a,c diamide + 2 L-Glutamate + 2 ADP + 2 Orthophosphate (R05815, EC 6.3.5.11). Catalysed by cobyrinic acid a,c-diamide synthase: Odosp_2448.
Precorrin 2 => Precorrin 3A. S-Adenosyl-L-methionine + Precorrin 2 <=> S-Adenosyl-L-homocysteine + Precorrin 3A + H+ (R03948, EC 2.1.1.130). Catalysed by precorrin-2/cobalt-factor-2 C20-methyltransferase: Odosp_2404.
Precorrin 6Y => Precorrin 8X. 2 S-Adenosyl-L-methionine + Precorrin 6Y <=> 2 S-Adenosyl-L-homocysteine + Precorrin 8X + CO2 (R05149, EC 2.1.1.132). Catalysed by precorrin-6B C5,15-methyltransferase / cobalt-precorrin-6B C5,C15-methyltransferase: Odosp_2423.
Hydrogenobyrinate => Hydrogenobyrinate a,c diamide. Hydrogenobyrinate + 2 L-Glutamine + 2 ATP + 2 H2O <=> Hydrogenobyrinate a,c diamide + 2 Orthophosphate + 2 L-Glutamate + 2 ADP (R05224, EC 6.3.5.9). Catalysed by cobyrinic acid a,c-diamide synthase: Odosp_2448.
Hydrogenobyrinate a,c diamide => Cob(II)yrinate a,c diamide. Hydrogenobyrinate a,c diamide + Cobalt ion + ATP + H2O <=> Cob(II)yrinate a,c diamide + Orthophosphate + ADP + H+ (R05227, EC 6.6.1.2). Catalysed by cobaltochelatase CobN: Odosp_1423, Odosp_2439, Odosp_2473.
L-Glutamate => L-Glutamyl-tRNA(Glu). tRNA(Glu) + L-Glutamate + ATP <=> L-Glutamyl-tRNA(Glu) + Diphosphate + AMP (R05578, EC 6.1.1.17). Catalysed by glutamyl-tRNA synthetase: Odosp_2711.
Hydroxymethylbilane => Uroporphyrinogen III. Hydroxymethylbilane <=> Uroporphyrinogen III + H2O (R03165, EC 4.2.1.75). Catalysed by uroporphyrinogen-III synthase: Odosp_2726.
Cob(I)yrinate a,c diamide => Adenosyl cobyrinate a,c diamide. Cob(I)yrinate a,c diamide + ATP <=> Adenosyl cobyrinate a,c diamide + Triphosphate (R05220, EC 2.5.1.17). Catalysed by cob(I)alamin adenosyltransferase: Odosp_1955, Odosp_2452; cob(I)alamin adenosyltransferase: Odosp_2049.
Fe2+ => Fe3+. Oxygen + 4 Fe2+ + 4 H+ <=> 4 Fe3+ + 2 H2O (R00078, EC 1.16.3.1). Catalysed by bacterioferritin: Odosp_1187.
Cob(I)alamin => Cobamide coenzyme. ATP + Cob(I)alamin <=> Triphosphate + Cobamide coenzyme (R01492, EC 2.5.1.17). Catalysed by cob(I)alamin adenosyltransferase: Odosp_1955, Odosp_2452; cob(I)alamin adenosyltransferase: Odosp_2049.
L-Threonine O-3-phosphate => D-1-Aminopropan-2-ol O-phosphate. L-Threonine O-3-phosphate <=> D-1-Aminopropan-2-ol O-phosphate + CO2 (R06530, EC 4.1.1.81). Catalysed by threonine-phosphate decarboxylase: Odosp_2450.
Cobinamide => Adenosyl cobinamide. ATP + Cobinamide <=> Triphosphate + Adenosyl cobinamide (R07268, EC 2.5.1.17). Catalysed by cob(I)alamin adenosyltransferase: Odosp_1955, Odosp_2452; cob(I)alamin adenosyltransferase: Odosp_2049.

[Modules complete in this genome]
Cobalamin biosynthesis, cobyrinate a,c-diamide => cobalamin (M00122)
